Scf00783.g21715 targets
Utricularia gibba, PlantRegMap

Method: promoter motif matches that lie in conserved elements or pass the FunTFBS conservation filter

Targets with a functional binding site (FunTFBS) (371):
Scf00001.g128, Scf00001.g137, Scf00001.g138, Scf00001.g147, Scf00001.g255, Scf00001.g285, Scf00001.g286, Scf00001.g34, Scf00001.g362, Scf00001.g363, Scf00001.g95, Scf00002.g445, Scf00002.g476, Scf00002.g477, Scf00003.g662, Scf00004.g868, Scf00005.g1009, Scf00005.g1021, Scf00005.g986, Scf00006.g1165, Scf00006.g1200, Scf00007.g1216, Scf00008.g1385, Scf00008.g1389, Scf00008.g1404,
Scf00008.g1405, Scf00008.g1434, Scf00008.g1435, Scf00008.g1438, Scf00009.g1530, Scf00009.g1561, Scf00009.g1585, Scf00012.g1831, Scf00012.g1853, Scf00012.g1862, Scf00012.g1879, Scf00012.g1880, Scf00013.g1952, Scf00013.g2002, Scf00013.g2043, Scf00015.g2155, Scf00015.g2169, Scf00015.g2217, Scf00017.g2429, Scf00017.g2462, Scf00017.g2497, Scf00017.g2498, Scf00018.g2547, Scf00018.g2548, Scf00018.g2573,
Scf00018.g2622, Scf00019.g2686, Scf00019.g2718, Scf00020.g2753, Scf00022.g2991, Scf00022.g3011, Scf00023.g3078, Scf00023.g3079, Scf00023.g3165, Scf00024.g3219, Scf00024.g3221, Scf00025.g3253, Scf00025.g3277, Scf00025.g3278, Scf00025.g3285, Scf00025.g3328, Scf00025.g3336, Scf00028.g3612, Scf00030.g3756, Scf00030.g3779, Scf00030.g3819, Scf00031.g3841, Scf00031.g3896, Scf00031.g3939, Scf00033.g4033,
Scf00033.g4052, Scf00034.g4110, Scf00034.g4190, Scf00034.g4191, Scf00035.g4195, Scf00035.g4253, Scf00036.g4371, Scf00039.g4569, Scf00039.g4578, Scf00040.g4642, Scf00040.g4652, Scf00040.g4657, Scf00040.g4672, Scf00040.g4688, Scf00041.g4732, Scf00041.g4733, Scf00042.g4798, Scf00043.g4889, Scf00043.g4899, Scf00044.g5012, Scf00048.g5301, Scf00049.g5364, Scf00049.g5396, Scf00050.g5457, Scf00055.g5837,
Scf00056.g5903, Scf00056.g5935, Scf00057.g5974, Scf00057.g5975, Scf00060.g6187, Scf00063.g6380, Scf00063.g6381, Scf00066.g6533, Scf00066.g6556, Scf00068.g6658, Scf00068.g6662, Scf00068.g6666, Scf00068.g6667, Scf00069.g6760, Scf00069.g6763, Scf00072.g6888, Scf00074.g7008, Scf00076.g7113, Scf00077.g7173, Scf00077.g7184, Scf00077.g7185, Scf00077.g7186, Scf00077.g7192, Scf00080.g7327, Scf00082.g7455,
Scf00082.g7456, Scf00082.g7511, Scf00086.g7677, Scf00087.g7741, Scf00087.g7776, Scf00088.g7787, Scf00088.g7814, Scf00088.g7815, Scf00094.g8169, Scf00095.g8184, Scf00095.g8212, Scf00097.g8294, Scf00097.g8316, Scf00098.g8380, Scf00100.g8454, Scf00101.g8541, Scf00102.g8567, Scf00104.g8681, Scf00105.g8731, Scf00105.g8746, Scf00107.g8795, Scf00107.g8818, Scf00107.g8830, Scf00108.g8869, Scf00110.g8970,
Scf00111.g8984, Scf00115.g9183, Scf00116.g9263, Scf00116.g9267, Scf00116.g9271, Scf00121.g9493, Scf00121.g9494, Scf00124.g9662, Scf00127.g9752, Scf00131.g9931, Scf00133.g10011, Scf00133.g10041, Scf00133.g10042, Scf00138.g10195, Scf00138.g10208, Scf00146.g10480, Scf00147.g10514, Scf00147.g10526, Scf00150.g10658, Scf00151.g10682, Scf00151.g10710, Scf00153.g10750, Scf00153.g10756, Scf00153.g10757, Scf00157.g10904,
Scf00157.g10921, Scf00157.g10922, Scf00159.g10973, Scf00160.g11016, Scf00160.g11028, Scf00161.g11079, Scf00163.g11156, Scf00163.g11174, Scf00168.g11330, Scf00169.g11365, Scf00170.g11419, Scf00170.g11427, Scf00170.g11428, Scf00173.g11494, Scf00183.g11752, Scf00185.g11829, Scf00188.g11930, Scf00192.g12054, Scf00193.g12072, Scf00196.g12188, Scf00197.g12233, Scf00198.g12266, Scf00199.g12303, Scf00199.g12304, Scf00200.g12356,
Scf00203.g12442, Scf00204.g12458, Scf00205.g12512, Scf00208.g12602, Scf00208.g12603, Scf00210.g12665, Scf00210.g12666, Scf00210.g12669, Scf00211.g12679, Scf00213.g12764, Scf00213.g12772, Scf00216.g12871, Scf00218.g12952, Scf00220.g12988, Scf00220.g12992, Scf00221.g13006, Scf00221.g13015, Scf00221.g13016, Scf00222.g13037, Scf00229.g13245, Scf00230.g13265, Scf00230.g13266, Scf00234.g13392, Scf00236.g13451, Scf00237.g13487,
Scf00242.g13595, Scf00242.g13596, Scf00244.g13640, Scf00247.g13711, Scf00248.g13735, Scf00251.g13800, Scf00254.g13884, Scf00257.g13947, Scf00257.g13948, Scf00260.g14024, Scf00265.g14149, Scf00267.g14192, Scf00277.g14456, Scf00277.g14468, Scf00286.g14692, Scf00288.g14730, Scf00291.g14792, Scf00293.g14830, Scf00295.g14873, Scf00295.g14893, Scf00297.g14957, Scf00303.g15082, Scf00303.g15083, Scf00321.g15426, Scf00329.g15597,
Scf00331.g15647, Scf00336.g15748, Scf00340.g15836, Scf00342.g15874, Scf00343.g15891, Scf00348.g15983, Scf00350.g16038, Scf00353.g16111, Scf00353.g16112, Scf00361.g16270, Scf00365.g16345, Scf00378.g16599, Scf00378.g16600, Scf00381.g16650, Scf00384.g16708, Scf00385.g16726, Scf00389.g16797, Scf00392.g16846, Scf00397.g16957, Scf00400.g16997, Scf00400.g17017, Scf00406.g17116, Scf00406.g17119, Scf00407.g17128, Scf00407.g17144,
Scf00409.g17171, Scf00416.g17293, Scf00419.g17348, Scf00430.g17536, Scf00435.g17628, Scf00435.g17629, Scf00445.g17808, Scf00445.g17810, Scf00456.g17998, Scf00468.g18180, Scf00472.g18225, Scf00475.g18275, Scf00479.g18319, Scf00480.g18342, Scf00480.g18347, Scf00480.g18348, Scf00489.g18529, Scf00500.g18677, Scf00503.g18714, Scf00503.g18716, Scf00504.g18718, Scf00514.g18874, Scf00517.g18928, Scf00518.g18943, Scf00518.g18944,
Scf00520.g18970, Scf00523.g19002, Scf00533.g19114, Scf00545.g19286, Scf00545.g19296, Scf00557.g19431, Scf00560.g19458, Scf00564.g19505, Scf00564.g19508, Scf00571.g19603, Scf00573.g19629, Scf00581.g19733, Scf00581.g19735, Scf00583.g19761, Scf00589.g19832, Scf00590.g19841, Scf00593.g19873, Scf00606.g20019, Scf00637.g20319, Scf00641.g20361, Scf00643.g20396, Scf00647.g20423, Scf00648.g20446, Scf00667.g20635, Scf00669.g20660,
Scf00674.g20712, Scf00702.g20960, Scf00706.g20994, Scf00706.g20995, Scf00710.g21036, Scf00723.g21150, Scf00723.g21158, Scf00731.g21235, Scf00735.g21282, Scf00742.g21338, Scf00742.g21339, Scf00766.g21559, Scf00783.g21720, Scf00807.g21930, Scf00814.g21978, Scf00826.g22053, Scf00840.g22158, Scf00848.g22229, Scf00897.g22574, Scf00897.g22582, Scf00901.g22602, Scf00910.g22656, Scf00925.g22761, Scf00941.g22843, Scf00948.g22890,
Scf00949.g22896, Scf00954.g22935, Scf00963.g22997, Scf00974.g23054, Scf00977.g23069, Scf00979.g23083, Scf00989.g23145, Scf00990.g23155, Scf01002.g23198, Scf01034.g23383, Scf01082.g23623, Scf01085.g23651, Scf01086.g23652, Scf01134.g23868, Scf01191.g24108, Scf01198.g24132, Scf01296.g24431, Scf01297.g24434, Scf01300.g24439, Scf01306.g24463, Scf01317.g24494

Targets with a motif in a conserved element (886):
Scf00013.g2030, Scf00004.g891, Scf00606.g20020, Scf00518.g18945, Scf00007.g1219, Scf00003.g718, Scf00029.g3643, Scf00190.g12004, Scf00823.g22029, Scf00892.g22541, Scf00304.g15105, Scf00197.g12251, Scf01089.g23668, Scf00268.g14222, Scf00042.g4802, Scf00027.g3518, Scf00111.g9014, Scf00333.g15670, Scf00134.g10079, Scf00037.g4379, Scf00186.g11840, Scf00019.g2652, Scf00207.g12580, Scf00018.g2589, Scf00173.g11509,
Scf00044.g5029, Scf01154.g23970, Scf01246.g24289, Scf00001.g244, Scf00895.g22562, Scf00252.g13841, Scf00750.g21412, Scf00956.g22949, Scf00164.g11217, Scf00052.g5581, Scf00108.g8838, Scf00103.g8620, Scf00082.g7450, Scf00728.g21206, Scf00336.g15733, Scf00501.g18686, Scf01067.g23563, Scf00773.g21634, Scf00170.g11398, Scf00321.g15418, Scf00271.g14314, Scf00562.g19478, Scf00064.g6476, Scf00124.g9648, Scf00924.g22759,
Scf00204.g12489, Scf00012.g1873, Scf00061.g6252, Scf00001.g300, Scf00076.g7124, Scf00059.g6143, Scf00419.g17359, Scf00444.g17796, Scf00087.g7744, Scf00017.g2441, Scf00562.g19470, Scf00009.g1582, Scf00007.g1213, Scf00003.g717, Scf00405.g17108, Scf00368.g16395, Scf00012.g1912, Scf00728.g21205, Scf00062.g6326, Scf00184.g11794, Scf00001.g5, Scf00029.g3697, Scf00044.g5042, Scf01019.g23290, Scf00024.g3186,
Scf00009.g1586, Scf00098.g8390, Scf00056.g5905, Scf00169.g11386, Scf00415.g17272, Scf00118.g9349, Scf00596.g19891, Scf00313.g15260, Scf00087.g7751, Scf00139.g10250, Scf00213.g12767, Scf00331.g15637, Scf00514.g18875, Scf00036.g4354, Scf00153.g10772, Scf00190.g12005, Scf00540.g19213, Scf00124.g9638, Scf00411.g17208, Scf00023.g3158, Scf00082.g7507, Scf00122.g9543, Scf00056.g5884, Scf00541.g19239, Scf00052.g5583,
Scf00323.g15458, Scf00148.g10539, Scf00446.g17824, Scf00522.g18995, Scf00079.g7281, Scf00028.g3537, Scf00088.g7789, Scf00003.g679, Scf00104.g8675, Scf00101.g8509, Scf00207.g12584, Scf00161.g11089, Scf01050.g23463, Scf00082.g7487, Scf00006.g1151, Scf00120.g9468, Scf00158.g10948, Scf00175.g11555, Scf00371.g16437, Scf00275.g14406, Scf00954.g22933, Scf00061.g6263, Scf00061.g6251, Scf00116.g9260, Scf00167.g11295,
Scf00397.g16950, Scf00444.g17794, Scf00017.g2420, Scf00422.g17395, Scf00225.g13132, Scf00896.g22568, Scf00586.g19796, Scf00004.g860, Scf00086.g7686, Scf00291.g14795, Scf00194.g12108, Scf01144.g23922, Scf00410.g17185, Scf00334.g15689, Scf00969.g23028, Scf00239.g13526, Scf00028.g3564, Scf00134.g10087, Scf01045.g23439, Scf00123.g9592, Scf00102.g8578, Scf00004.g834, Scf00438.g17679, Scf00194.g12121, Scf00217.g12885,
Scf01181.g24068, Scf01153.g23967, Scf00254.g13876, Scf00161.g11090, Scf00933.g22798, Scf00051.g5542, Scf00203.g12433, Scf00014.g2147, Scf00048.g5284, Scf00181.g11706, Scf00199.g12301, Scf00124.g9640, Scf01183.g24072, Scf00488.g18511, Scf00601.g19955, Scf00344.g15904, Scf00956.g22948, Scf00032.g3943, Scf00279.g14504, Scf00016.g2386, Scf00828.g22077, Scf00294.g14852, Scf00690.g20840, Scf00045.g5071, Scf00448.g17857,
Scf00031.g3836, Scf00389.g16789, Scf00046.g5158, Scf00036.g4293, Scf00100.g8440, Scf00027.g3513, Scf00015.g2190, Scf00112.g9083, Scf00237.g13477, Scf00068.g6655, Scf00165.g11240, Scf00210.g12673, Scf00051.g5543, Scf00226.g13157, Scf00727.g21202, Scf00427.g17471, Scf00129.g9851, Scf00454.g17951, Scf00005.g935, Scf00030.g3782, Scf00322.g15445, Scf00045.g5057, Scf00084.g7634, Scf00477.g18295, Scf00340.g15824,
Scf00021.g2960, Scf00334.g15694, Scf00287.g14715, Scf00027.g3464, Scf00028.g3530, Scf00096.g8247, Scf00323.g15459, Scf00108.g8852, Scf00328.g15566, Scf00016.g2303, Scf00288.g14722, Scf00162.g11119, Scf00921.g22739, Scf00113.g9092, Scf00088.g7813, Scf00005.g1052, Scf00629.g20250, Scf00004.g849, Scf01048.g23448, Scf00274.g14377, Scf00146.g10489, Scf00021.g2954, Scf00073.g6955, Scf00052.g5631, Scf00562.g19479,
Scf00297.g14947, Scf00021.g2937, Scf00541.g19240, Scf00080.g7323, Scf00293.g14814, Scf00122.g9541, Scf00158.g10942, Scf00778.g21670, Scf00656.g20532, Scf00351.g16049, Scf01274.g24372, Scf00115.g9193, Scf00023.g3092, Scf00346.g15943, Scf00062.g6329, Scf00803.g21898, Scf00019.g2669, Scf00056.g5911, Scf00253.g13863, Scf00175.g11554, Scf00837.g22128, Scf00780.g21682, Scf00148.g10578, Scf00488.g18500, Scf00035.g4269,
Scf00968.g23025, Scf00120.g9470, Scf00056.g5945, Scf00364.g16332, Scf00254.g13877, Scf00194.g12124, Scf00302.g15043, Scf00411.g17202, Scf00007.g1289, Scf00002.g467, Scf00014.g2148, Scf00345.g15921, Scf00531.g19087, Scf00009.g1506, Scf00045.g5110, Scf00053.g5696, Scf00324.g15495, Scf01222.g24216, Scf00115.g9170, Scf00105.g8692, Scf00323.g15478, Scf00530.g19078, Scf00076.g7123, Scf00127.g9755, Scf00126.g9729,
Scf01208.g24170, Scf00891.g22531, Scf00570.g19585, Scf00733.g21257, Scf00058.g6069, Scf00023.g3141, Scf01027.g23343, Scf00521.g18984, Scf00377.g16564, Scf00077.g7140, Scf00029.g3646, Scf00035.g4262, Scf00236.g13463, Scf01160.g23998, Scf00441.g17736, Scf00063.g6358, Scf00043.g4919, Scf00122.g9528, Scf00689.g20820, Scf00078.g7252, Scf00506.g18760, Scf00410.g17186, Scf00062.g6290, Scf00017.g2481, Scf00127.g9756,
Scf00098.g8369, Scf00174.g11526, Scf00236.g13447, Scf01082.g23625, Scf00064.g6434, Scf00094.g8144, Scf00001.g61, Scf00197.g12252, Scf00127.g9778, Scf00004.g831, Scf00397.g16958, Scf00389.g16796, Scf00350.g16042, Scf00078.g7195, Scf01003.g23206, Scf00158.g10963, Scf00270.g14274, Scf00405.g17109, Scf00053.g5699, Scf00019.g2683, Scf00010.g1680, Scf00340.g15817, Scf00453.g17931, Scf00197.g12237, Scf00211.g12689,
Scf00485.g18441, Scf00116.g9274, Scf00011.g1751, Scf00079.g7302, Scf00090.g7940, Scf00035.g4277, Scf00108.g8843, Scf00563.g19492, Scf00153.g10768, Scf00005.g1004, Scf00346.g15952, Scf00649.g20451, Scf00902.g22606, Scf00003.g648, Scf00021.g2925, Scf00828.g22076, Scf00325.g15520, Scf00941.g22844, Scf00033.g4072, Scf00115.g9186, Scf00019.g2673, Scf00077.g7188, Scf00145.g10447, Scf00331.g15640, Scf00503.g18708,
Scf00213.g12756, Scf00702.g20969, Scf00453.g17939, Scf00078.g7232, Scf00160.g11043, Scf00005.g952, Scf00769.g21589, Scf00340.g15825, Scf00493.g18575, Scf01047.g23446, Scf00200.g12327, Scf00032.g3963, Scf00028.g3549, Scf00147.g10511, Scf00046.g5200, Scf00080.g7351, Scf00134.g10077, Scf00696.g20898, Scf00035.g4276, Scf00028.g3565, Scf00904.g22621, Scf00123.g9570, Scf00441.g17726, Scf00019.g2747, Scf00036.g4347,
Scf00130.g9889, Scf00054.g5754, Scf00013.g1970, Scf00206.g12548, Scf00026.g3418, Scf00596.g19899, Scf00108.g8851, Scf00037.g4407, Scf00598.g19923, Scf00030.g3798, Scf00666.g20629, Scf00323.g15477, Scf00476.g18287, Scf00042.g4867, Scf00233.g13365, Scf00042.g4869, Scf01039.g23404, Scf00229.g13238, Scf00033.g4044, Scf00540.g19212, Scf00084.g7604, Scf00145.g10446, Scf00276.g14415, Scf00417.g17313, Scf00439.g17695,
Scf00721.g21134, Scf00012.g1822, Scf00279.g14499, Scf00016.g2327, Scf00266.g14165, Scf00042.g4839, Scf00059.g6101, Scf00069.g6762, Scf00160.g11054, Scf00038.g4463, Scf00371.g16456, Scf00025.g3255, Scf00014.g2097, Scf00184.g11793, Scf00028.g3619, Scf00021.g2962, Scf00124.g9630, Scf00157.g10898, Scf00069.g6754, Scf00001.g240, Scf00044.g4986, Scf00323.g15476, Scf00228.g13220, Scf00001.g324, Scf00296.g14907,
Scf00035.g4268, Scf00594.g19880, Scf00068.g6674, Scf00239.g13535, Scf01099.g23713, Scf00488.g18504, Scf00042.g4799, Scf00019.g2668, Scf01265.g24353, Scf00028.g3573, Scf00323.g15475, Scf01048.g23455, Scf00234.g13383, Scf00017.g2450, Scf00349.g16002, Scf00503.g18707, Scf00701.g20946, Scf00032.g4014, Scf00028.g3547, Scf00133.g10054, Scf00306.g15147, Scf00026.g3340, Scf00090.g7954, Scf00014.g2142, Scf00394.g16890,
Scf00120.g9432, Scf00032.g3960, Scf00102.g8583, Scf00024.g3208, Scf00720.g21128, Scf00262.g14096, Scf00129.g9867, Scf00005.g998, Scf01137.g23884, Scf00198.g12255, Scf00211.g12701, Scf00361.g16265, Scf00226.g13158, Scf00005.g997, Scf00111.g9027, Scf00103.g8611, Scf00727.g21194, Scf00624.g20187, Scf00138.g10209, Scf00122.g9540, Scf00001.g155, Scf00120.g9469, Scf00196.g12176, Scf00543.g19259, Scf00082.g7492,
Scf00019.g2647, Scf00173.g11479, Scf00218.g12937, Scf00345.g15920, Scf00059.g6121, Scf00444.g17795, Scf00353.g16110, Scf00057.g5969, Scf00400.g17021, Scf00324.g15494, Scf00156.g10878, Scf00040.g4661, Scf00711.g21047, Scf00090.g7942, Scf00488.g18495, Scf00461.g18072, Scf00083.g7568, Scf00018.g2576, Scf00140.g10260, Scf00448.g17858, Scf00050.g5468, Scf00001.g133, Scf00661.g20575, Scf00011.g1710, Scf00204.g12487,
Scf00431.g17549, Scf00005.g1065, Scf00661.g20572, Scf00160.g11038, Scf00283.g14624, Scf00021.g2926, Scf00034.g4130, Scf00170.g11401, Scf00062.g6286, Scf00204.g12490, Scf00121.g9514, Scf00036.g4365, Scf00002.g556, Scf00641.g20363, Scf00111.g8999, Scf00037.g4406, Scf00499.g18656, Scf00169.g11362, Scf00343.g15884, Scf00590.g19842, Scf00030.g3799, Scf00288.g14740, Scf00170.g11403, Scf00892.g22542, Scf00088.g7834,
Scf00192.g12049, Scf00355.g16144, Scf00111.g8983, Scf00162.g11120, Scf00899.g22586, Scf00237.g13480, Scf00003.g635, Scf00372.g16459, Scf00693.g20863, Scf00001.g105, Scf00055.g5823, Scf00010.g1621, Scf00488.g18503, Scf00079.g7274, Scf00140.g10267, Scf00273.g14359, Scf00190.g11987, Scf00056.g5926, Scf00142.g10364, Scf00033.g4079, Scf00611.g20073, Scf00262.g14071, Scf00865.g22349, Scf01019.g23289, Scf00055.g5819,
Scf00109.g8906, Scf00044.g5017, Scf01237.g24266, Scf00134.g10057, Scf00987.g23131, Scf00018.g2592, Scf00042.g4829, Scf00251.g13801, Scf00474.g18263, Scf00789.g21781, Scf00054.g5752, Scf00191.g12029, Scf00103.g8637, Scf00563.g19489, Scf00164.g11218, Scf00488.g18510, Scf01089.g23670, Scf00078.g7256, Scf00213.g12755, Scf00506.g18764, Scf00891.g22532, Scf00005.g1006, Scf00009.g1520, Scf00167.g11296, Scf00010.g1622,
Scf00562.g19477, Scf00056.g5937, Scf00087.g7763, Scf00053.g5700, Scf00268.g14229, Scf00078.g7259, Scf00657.g20538, Scf00486.g18459, Scf00302.g15042, Scf00006.g1171, Scf00040.g4625, Scf00023.g3094, Scf00134.g10080, Scf00425.g17446, Scf00895.g22561, Scf00439.g17689, Scf00024.g3209, Scf00192.g12047, Scf01205.g24156, Scf00001.g226, Scf00006.g1160, Scf00217.g12884, Scf00056.g5904, Scf00366.g16351, Scf00013.g2031,
Scf00304.g15093, Scf00020.g2768, Scf00001.g62, Scf00213.g12768, Scf00111.g9000, Scf00088.g7799, Scf00658.g20554, Scf00199.g12311, Scf00217.g12886, Scf00474.g18266, Scf00862.g22319, Scf00657.g20536, Scf00116.g9266, Scf00001.g380, Scf00611.g20074, Scf00288.g14717, Scf00635.g20309, Scf00668.g20650, Scf00020.g2772, Scf00046.g5201, Scf00781.g21699, Scf00336.g15734, Scf00582.g19736, Scf00078.g7254, Scf00053.g5697,
Scf00100.g8423, Scf00077.g7156, Scf00441.g17737, Scf00097.g8314, Scf00001.g55, Scf00277.g14462, Scf00017.g2419, Scf00439.g17696, Scf00015.g2158, Scf00079.g7272, Scf00031.g3874, Scf00023.g3164, Scf00079.g7303, Scf00004.g863, Scf00028.g3561, Scf00124.g9663, Scf01301.g24441, Scf00051.g5564, Scf00080.g7342, Scf00182.g11730, Scf00095.g8223, Scf00260.g14034, Scf00424.g17428, Scf00264.g14133, Scf00003.g627,
Scf00066.g6541, Scf00098.g8391, Scf00545.g19287, Scf00027.g3451, Scf00085.g7661, Scf00586.g19791, Scf00130.g9890, Scf00012.g1869, Scf00063.g6401, Scf00207.g12583, Scf01026.g23337, Scf00536.g19156, Scf00002.g457, Scf00127.g9800, Scf00017.g2491, Scf00121.g9499, Scf00271.g14300, Scf00308.g15189, Scf00150.g10654, Scf00053.g5713, Scf00117.g9302, Scf00079.g7301, Scf00735.g21275, Scf00767.g21577, Scf00029.g3644,
Scf00396.g16931, Scf00250.g13771, Scf00425.g17450, Scf00869.g22374, Scf00123.g9571, Scf00227.g13192, Scf00506.g18762, Scf00964.g22998, Scf00260.g14043, Scf00134.g10058, Scf00570.g19589, Scf00001.g347, Scf00158.g10957, Scf00723.g21159, Scf00387.g16759, Scf00077.g7166, Scf00065.g6491, Scf00079.g7266, Scf01114.g23774, Scf00065.g6509, Scf00044.g5030, Scf00001.g125, Scf00088.g7828, Scf00789.g21780, Scf00355.g16154,
Scf00601.g19956, Scf00837.g22129, Scf00624.g20184, Scf00848.g22231, Scf00346.g15942, Scf00024.g3237, Scf00368.g16409, Scf00196.g12181, Scf00073.g6944, Scf00915.g22696, Scf00434.g17608, Scf00117.g9320, Scf00337.g15759, Scf00417.g17326, Scf00318.g15372, Scf00564.g19513, Scf00037.g4412, Scf00043.g4927, Scf00008.g1426, Scf00033.g4096, Scf00110.g8947, Scf00063.g6367, Scf00805.g21914, Scf00145.g10429, Scf00513.g18859,
Scf00002.g545, Scf00018.g2582, Scf00003.g608, Scf00287.g14714, Scf00196.g12195, Scf00649.g20457, Scf00117.g9319, Scf00093.g8098, Scf00053.g5707, Scf00877.g22427, Scf00206.g12549, Scf00204.g12473, Scf00005.g1053, Scf00200.g12355, Scf00036.g4346, Scf00090.g7904, Scf00078.g7226, Scf00002.g575, Scf00073.g6940, Scf00687.g20807, Scf00023.g3095, Scf00145.g10455, Scf00028.g3572, Scf00954.g22934, Scf00606.g20024,
Scf00341.g15863, Scf00196.g12180, Scf00014.g2077, Scf00253.g13852, Scf00553.g19382, Scf00078.g7221, Scf00042.g4801, Scf00226.g13150, Scf00401.g17034, Scf00087.g7748, Scf00006.g1153, Scf00014.g2096, Scf00028.g3576, Scf00121.g9489, Scf00096.g8284, Scf00946.g22875, Scf00277.g14445, Scf00623.g20176, Scf00132.g9978, Scf00513.g18862, Scf00909.g22649, Scf00061.g6267, Scf00105.g8693, Scf00390.g16812, Scf00195.g12163,
Scf00196.g12204, Scf00185.g11819, Scf00003.g634, Scf00080.g7355, Scf00082.g7470, Scf00027.g3512, Scf00304.g15095, Scf00848.g22232, Scf00126.g9748, Scf00453.g17944, Scf00242.g13603, Scf00026.g3356, Scf00028.g3618, Scf00336.g15751, Scf00238.g13516, Scf00097.g8330, Scf00117.g9288, Scf00986.g23128, Scf00030.g3800, Scf00105.g8716, Scf00976.g23068, Scf00013.g1990, Scf00197.g12225, Scf00603.g19985, Scf00001.g373,
Scf00689.g20822, Scf00469.g18183, Scf00007.g1214, Scf00202.g12409, Scf00239.g13527, Scf00837.g22123, Scf00191.g12020, Scf00051.g5541, Scf00037.g4429, Scf00222.g13047, Scf00301.g15035, Scf00019.g2642, Scf00749.g21401, Scf00129.g9869, Scf00198.g12282, Scf00067.g6602, Scf00005.g951, Scf00049.g5393, Scf00606.g20023, Scf00169.g11363, Scf00297.g14956, Scf00153.g10753, Scf00027.g3448, Scf00136.g10124, Scf00195.g12153,
Scf00327.g15552, Scf00104.g8653, Scf00204.g12488, Scf00048.g5311, Scf00018.g2591, Scf00891.g22530, Scf00264.g14121, Scf00309.g15199, Scf00506.g18754, Scf00041.g4708, Scf00162.g11129, Scf00927.g22771, Scf00003.g724, Scf00167.g11304, Scf00091.g7972, Scf00073.g6937, Scf00761.g21512, Scf00632.g20272, Scf00049.g5397, Scf00030.g3801, Scf00368.g16410, Scf00112.g9084, Scf00133.g10047, Scf00003.g667, Scf00297.g14948,
Scf00053.g5708, Scf00633.g20281, Scf01173.g24041, Scf00019.g2709, Scf00134.g10088, Scf00543.g19268, Scf00203.g12439, Scf00772.g21629, Scf00004.g845, Scf01054.g23483, Scf00207.g12570, Scf00004.g800, Scf00099.g8403, Scf00640.g20357, Scf00033.g4045, Scf00282.g14593, Scf00002.g440, Scf01301.g24442, Scf00783.g21723, Scf00787.g21758, Scf00231.g13300, Scf01230.g24240, Scf00199.g12320, Scf01099.g23712, Scf00031.g3930,
Scf00207.g12581, Scf00386.g16740, Scf00661.g20580, Scf00268.g14243, Scf00706.g21002, Scf00420.g17378, Scf00229.g13246, Scf00274.g14371, Scf00396.g16932, Scf00702.g20968, Scf00728.g21211
